# Multi-process regulation > phosphatidylinositol and inositol phosphate system > biosynthesis > phosphatidylinositol kinase activities > phosphatidylinositol 4-kinase activities > phosphatidylinositol 4-kinase (PI4K-gamma)

Organism: Glycine max
Source: MapMan bin assignment (PLAZA 5.0)

Genes assigned to this bin (14):
LOC100776828, LOC100782882, LOC100782931, LOC100787492, LOC100791631, LOC100792568, LOC100792780, LOC100793714, LOC100809172, LOC100809677, LOC100812724, LOC100815111, LOC100816579, LOC100817301

Identifier: 27.5.1.4.2.3
Parent bin: Multi-process regulation > phosphatidylinositol and inositol phosphate system > biosynthesis > phosphatidylinositol kinase activities > phosphatidylinositol 4-kinase activities
